Protein lipoylation via endogenous pathway in marine gamma proteobacterium HTCC2143

Class: Protein modification. Proteins placed by automatic annotation (unreviewed entries).

Sub-pathway: protein N(6)-(lipoyl)lysine from octanoyl-[acyl-carrier-protein]
Step 1 of 2: lipoyl(octanoyl) transferase (EC 2.3.1.181). Genes: lipB (GP2143_00717, A0YF21)
  octanoyl-[ACP] + L-lysyl-[protein] = N(6)-octanoyl-L-lysyl-[protein] + holo-[ACP] + H(+) [RHEA:17665]
Step 2 of 2: lipoyl synthase (EC 2.8.1.8). Genes: lipA (GP2143_00712, A0YF20)
  [[Fe-S] cluster scaffold protein carrying a second [4Fe-4S](2+) cluster] + N(6)-octanoyl-L-lysyl-[protein] + 2 oxidized [2Fe-2S]-[ferredoxin] + 2 S-adenosyl-L-methionine + 4 H(+) = [[Fe-S] cluster scaffold protein] + N(6)-[(R)-dihydrolipoyl]-L-lysyl-[protein] + 4 Fe(3+) + 2 hydrogen sulfide + 2 5'-deoxyadenosine + 2 L-methionine + 2 reduced [2Fe-2S]-[ferredoxin] [RHEA:16585]
